# Pentose phosphate pathway - Thiocapsa bogorovii
KEGG pathway tbog00030
Organism: Thiocapsa bogorovii (Prokaryotes > Bacteria > other Gammaproteobacteria > Thiocapsa)
Projected from a reference pathway through KEGG orthologs, so not all of it need apply to this organism.
Class: Metabolism > Carbohydrate metabolism

The pentose phosphate pathway is a process of glucose turnover that produces NADPH as reducing equivalents and pentoses as essential parts of nucleotides. There are two different phases in the pathway. One is irreversible oxidative phase in which glucose-6P is converted to ribulose-5P by oxidative decarboxylation, and NADPH is generated. The other is reversible non-oxidative phase in which phosphorylated sugars are interconverted to generate xylulose-5P, ribulose-5P, and ribose-5P. Phosphoribosyl pyrophosphate (PRPP) formed from ribose-5P is an activated compound used in the biosynthesis of histidine and purine/pyrimidine nucleotides. This pathway map also shows the Entner-Doudoroff pathway where 6-P-gluconate is dehydrated and then cleaved into pyruvate and glyceraldehyde-3P.

Pentose phosphate pathway (Pentose phosphate cycle) (module M00004, complete in this genome):
(1) beta-D-Glucose 6-phosphate => D-Glucono-1,5-lactone 6-phosphate. beta-D-Glucose 6-phosphate + NADP+ <=> D-Glucono-1,5-lactone 6-phosphate + NADPH + H+ (R02736, EC 1.1.1.363, 1.1.1.49). Catalysed by glucose-6-phosphate 1-dehydrogenase: zwf (LT988_00055), zwf (LT988_04450), zwf (LT988_22630), zwf (LT988_23500). Alternatively: beta-D-Glucose 6-phosphate + NAD+ <=> D-Glucono-1,5-lactone 6-phosphate + NADH + H+ (R10907, EC 1.1.1.363). Catalysed by glucose-6-phosphate 1-dehydrogenase: zwf.
(2) D-Glucono-1,5-lactone 6-phosphate => 6-Phospho-D-gluconate. D-Glucono-1,5-lactone 6-phosphate + H2O <=> 6-Phospho-D-gluconate (R02035, EC 3.1.1.31). Catalysed by 6-phosphogluconolactonase: pgl (LT988_06890).
(3) 6-Phospho-D-gluconate => D-Ribulose 5-phosphate. 6-Phospho-D-gluconate + NADP+ <=> D-Ribulose 5-phosphate + CO2 + NADPH + H+ (R01528, EC 1.1.1.44). Catalysed by 6-phosphogluconate dehydrogenase: gnd (LT988_23505). Alternatively: 6-Phospho-D-gluconate + NAD+ <=> D-Ribulose 5-phosphate + CO2 + NADH + H+ (R10221, EC 1.1.1.343). Catalysed by 6-phosphogluconate dehydrogenase: gnd.
(4) D-Ribulose 5-phosphate <=> D-Xylulose 5-phosphate (R01529, EC 5.1.3.1). Catalysed by ribulose-phosphate 3-epimerase: rpe (LT988_14225).
(5) From the product of step 3: D-Ribulose 5-phosphate <=> D-Ribose 5-phosphate. D-Ribose 5-phosphate <=> D-Ribulose 5-phosphate (R01056, EC 5.3.1.6). Catalysed by ribose 5-phosphate isomerase A: rpiA (LT988_14135).
(6) D-Ribose 5-phosphate + D-Xylulose 5-phosphate <=> Sedoheptulose 7-phosphate + D-Glyceraldehyde 3-phosphate. Sedoheptulose 7-phosphate + D-Glyceraldehyde 3-phosphate <=> D-Ribose 5-phosphate + D-Xylulose 5-phosphate (R01641, EC 2.2.1.1). Catalysed by transketolase: tkt (LT988_08045), tkt (LT988_25175).
(7) Sedoheptulose 7-phosphate + D-Glyceraldehyde 3-phosphate <=> D-Erythrose 4-phosphate + D-Fructose 6-phosphate (R08575, EC 2.2.1.2). Catalysed by transaldolase: LT988_00005, tal (LT988_09470).
(8) D-Erythrose 4-phosphate + D-Xylulose 5-phosphate <=> D-Fructose 6-phosphate + D-Glyceraldehyde 3-phosphate. D-Fructose 6-phosphate + D-Glyceraldehyde 3-phosphate <=> D-Erythrose 4-phosphate + D-Xylulose 5-phosphate (R01067, EC 2.2.1.1). Catalysed by transketolase: tkt.
(9) D-Fructose 6-phosphate <=> alpha-D-Glucose 6-phosphate. alpha-D-Glucose 6-phosphate <=> D-Fructose 6-phosphate (R13199, EC 5.3.1.9). Catalysed by glucose-6-phosphate isomerase: pgi (LT988_04445), pgi (LT988_25180).
(10) alpha-D-Glucose 6-phosphate <=> beta-D-Glucose 6-phosphate (R02739, EC 5.3.1.9). Catalysed by glucose-6-phosphate isomerase: pgi.

Formaldehyde assimilation, ribulose monophosphate pathway (module M00345, partly present):
(1) D-Ribulose 5-phosphate + Formaldehyde <=> D-arabino-Hex-3-ulose 6-phosphate. Reaction R05338. No gene is listed for this step.
(2) D-arabino-Hex-3-ulose 6-phosphate <=> D-Fructose 6-phosphate. Reaction R05339. No gene is listed for this step.
(3) D-Fructose 6-phosphate => D-Fructose 1,6-bisphosphate. ATP + D-Fructose 6-phosphate <=> ADP + D-Fructose 1,6-bisphosphate (R00756, EC 2.7.1.11). Catalysed by ATP-dependent phosphofructokinase / diphosphate-dependent phosphofructokinase: LT988_14085.
(4) D-Fructose 1,6-bisphosphate <=> D-Glyceraldehyde 3-phosphate. D-Fructose 1,6-bisphosphate <=> Glycerone phosphate + D-Glyceraldehyde 3-phosphate (R01068, EC 4.1.2.13). Catalysed by fructose-bisphosphate aldolase, class I: LT988_25065; fructose-bisphosphate aldolase, class II: fba (LT988_08070).

Further reactions:
  D-Ribose 5-phosphate <=> 5-Phospho-alpha-D-ribose 1-diphosphate. ATP + D-Ribose 5-phosphate <=> AMP + 5-Phospho-alpha-D-ribose 1-diphosphate (R01049, EC 2.7.6.1). Catalysed by ribose-phosphate pyrophosphokinase: LT988_20335.
  D-Xylulose 5-phosphate => D-Glyceraldehyde 3-phosphate. D-Xylulose 5-phosphate + Orthophosphate <=> Acetyl phosphate + D-Glyceraldehyde 3-phosphate + H2O (R01621, EC 4.1.2.9). Catalysed by xylulose-5-phosphate/fructose-6-phosphate phosphoketolase: LT988_06905, LT988_24710.
  D-Fructose 6-phosphate <=> D-Fructose 1,6-bisphosphate. Diphosphate + D-Fructose 6-phosphate <=> Orthophosphate + D-Fructose 1,6-bisphosphate (R00764, EC 2.7.1.90). Catalysed by ATP-dependent phosphofructokinase / diphosphate-dependent phosphofructokinase: LT988_14085.
  D-Fructose 1,6-bisphosphate => D-Fructose 6-phosphate. D-Fructose 1,6-bisphosphate + H2O <=> D-Fructose 6-phosphate + Orthophosphate (R00762, EC 3.1.3.11). Catalysed by fructose-1,6-bisphosphatase I: LT988_07425.
  alpha-D-Glucose 6-phosphate <=> beta-D-Fructose 6-phosphate (R02740, EC 5.3.1.9). Catalysed by glucose-6-phosphate isomerase: pgi.
  D-Glycerate => 2-Phospho-D-glycerate. D-Glycerate + ATP <=> 2-Phospho-D-glycerate + ADP (R08572, EC 2.7.1.165). Catalysed by glycerate 2-kinase: LT988_03025.
  alpha-D-Ribose 1-phosphate <=> D-Ribose 5-phosphate (R01057, EC 5.4.2.2). Catalysed by phosphoglucomutase: LT988_18935, pgm (LT988_25110); phosphomannomutase / phosphoglucomutase: LT988_13275.
  beta-D-Glucose <=> D-Glucono-1,5-lactone. beta-D-Glucose + NAD+ <=> D-Glucono-1,5-lactone + NADH + H+ (R01520, EC 1.1.1.47). Catalysed by glucose 1-dehydrogenase: LT988_09600.
  beta-D-Glucose <=> D-Glucono-1,5-lactone. beta-D-Glucose + NADP+ <=> D-Glucono-1,5-lactone + NADPH + H+ (R01521, EC 1.1.1.47). Catalysed by glucose 1-dehydrogenase: LT988_09600.

Modules complete in this genome:
  Pentose phosphate pathway (Pentose phosphate cycle) (M00004)
  PRPP biosynthesis, ribose-5P => PRPP (M00005)
  Pentose phosphate pathway, oxidative phase, glucose-6P => ribulose-5P (M00006)
  Pentose phosphate pathway, non-oxidative phase, fructose-6P => ribose-5P (M00007)
